Molybdopterin biosynthesis in Parashewanella tropica MEBiC05444

Genome GCF_004358445.1 (Gammaproteobacteria); 10 of 12 orthologous groups present.

- ModA, ABC-type molybdate transport system, periplasmic component (COG0725): E2H97_RS18005 (WP_246029026.1, 261 aa)
- ModB, ABC-type molybdate transport system, permease component (COG4149): E2H97_RS18010 (WP_133408398.1, 222 aa)
- MoaA, GTP 3',8-cyclase MoaA (COG2896; EC 4.1.99.22): E2H97_RS17980 (WP_133408392.1, 326 aa)
  GTP + AH2 + S-adenosyl-L-methionine = (8S)-3',8-cyclo-7,8-dihydroguanosine 5'-triphosphate + 5'-deoxyadenosine + L-methionine + A + H(+)
- MoaC, Molybdenum cofactor biosynthesis enzyme MoaC (COG0315; EC 4.6.1.17): E2H97_RS17990 (WP_133408394.1, 162 aa)
  (8S)-3',8-cyclo-7,8-dihydroguanosine 5'-triphosphate = cyclic pyranopterin phosphate + diphosphate
- MoaE, Molybdopterin synthase catalytic subunit MoaE (COG0314; EC 2.8.1.12): E2H97_RS18000 (WP_133408396.1, 151 aa)
  2 [molybdopterin-synthase sulfur-carrier protein]-C-terminal-Gly-aminoethanethioate + cyclic pyranopterin phosphate + H2O = molybdopterin + 2 [molybdopterin-synthase sulfur-carrier protein]-C-terminal Gly-Gly + 2 H(+)
- MoaD, Molybdopterin synthase sulfur carrier subunit MoaD (COG1977; EC 2.8.1.12): E2H97_RS17995 (WP_133408395.1, 83 aa)
  2 [molybdopterin-synthase sulfur-carrier protein]-C-terminal-Gly-aminoethanethioate + cyclic pyranopterin phosphate + H2O = molybdopterin + 2 [molybdopterin-synthase sulfur-carrier protein]-C-terminal Gly-Gly + 2 H(+)
- MobA, Molybdopterin-guanine dinucleotide biosynthesis protein A (COG0746; EC 2.7.7.77): E2H97_RS00820 (WP_133405361.1, 187 aa)
  Mo-molybdopterin + GTP + H(+) = Mo-molybdopterin guanine dinucleotide + diphosphate
- ThiF, Molybdopterin biosynthesis adenylyltransferase (COG0476; EC 2.7.7.80): E2H97_RS09970 (WP_133406996.1, 253 aa), E2H97_RS17950 (WP_133408387.1, 253 aa)
  [molybdopterin-synthase sulfur-carrier protein]-C-terminal Gly-Gly + ATP + H(+) = [molybdopterin-synthase sulfur-carrier protein]-C-terminal Gly-Gly-AMP + diphosphate
- MoeA, Molybdopterin Mo-transferase (COG0303; EC 2.10.1.1): E2H97_RS17945 (WP_133408386.1, 417 aa)
  adenylyl-molybdopterin + molybdate = Mo-molybdopterin + AMP + H(+)
- MoaB, Molybdopterin adenylyltransferase MoaB/MogA (COG0521; EC 2.7.7.75): E2H97_RS00860 (WP_133405368.1, 177 aa), E2H97_RS17985 (WP_133408393.1, 174 aa)
  molybdopterin + ATP + H(+) = adenylyl-molybdopterin + diphosphate
Not found in this genome: ModC (COG4148), MobB (COG1763)
